Organism: Vaccinium macrocarpon
Source: MapMan bin assignment (PLAZA 5.0)

Genes assigned to this bin (3):
- vmacro07940
- vmacro07941
- vmacro07939

MapMan bin: External stimuli response > pathogen > defense mechanisms > pathogen polygalacturonase inhibitor (PGIP)
Identifier: 26.9.3.4
Parent bin: External stimuli response > pathogen > defense mechanisms
